Phenylalanine metabolism - Otariodibacter oris
KEGG pathway ooi00360
Organism: Otariodibacter oris (Prokaryotes > Bacteria > other Gammaproteobacteria > Otariodibacter)
Projected from a reference pathway through KEGG orthologs, so not all of it need apply to this organism.
Class: Metabolism > Amino acid metabolism

Reactions
  Phenylpyruvate <=> L-Phenylalanine. L-Phenylalanine + 2-Oxoglutarate <=> Phenylpyruvate + L-Glutamate (R00694, EC 2.6.1.1, 2.6.1.9). Catalysed by aspartate aminotransferase: A6A10_05015; histidinol-phosphate aminotransferase: A6A10_05810, A6A10_02170.
